L-arginine biosynthesis in Solemya velum gill symbiont

Class: Amino-acid biosynthesis. Proteins placed by automatic annotation (unreviewed entries).

Sub-pathway: N(2)-acetyl-L-ornithine from L-glutamate
Step 1 of 4: amino-acid N-acetyltransferase (EC 2.3.1.1). Genes: argA (JV46_11300, A0A0B0HC70)
  L-glutamate + acetyl-CoA = N-acetyl-L-glutamate + CoA + H(+) [RHEA:24292]
Step 1 of 4: amino-acid N-acetyltransferase (EC 2.3.1.1); glutamate N-acetyltransferase (EC 2.3.1.35). Genes: argJ (JV46_15690, A0A0B0HAY2)
  L-glutamate + acetyl-CoA = N-acetyl-L-glutamate + CoA + H(+) [RHEA:24292]
  N(2)-acetyl-L-ornithine + L-glutamate = N-acetyl-L-glutamate + L-ornithine [RHEA:15349]
Step 2 of 4: acetylglutamate kinase (EC 2.7.2.8). Genes: argB (JV46_16840, A0A0B0HG45)
  N-acetyl-L-glutamate + ATP = N-acetyl-L-glutamyl 5-phosphate + ADP [RHEA:14629]
Step 3 of 4: N-acetyl-gamma-glutamyl-phosphate reductase (EC 1.2.1.38). Genes: argC (JV46_26190, A0A0B0H1R8)
  N-acetyl-L-glutamate 5-semialdehyde + phosphate + NADP(+) = N-acetyl-L-glutamyl 5-phosphate + NADPH + H(+) [RHEA:21588]
Step 4 of 4: acetylornithine transaminase (EC 2.6.1.11). Genes: argD (JV46_24850, A0A0B0H913)
  N(2)-acetyl-L-ornithine + 2-oxoglutarate = N-acetyl-L-glutamate 5-semialdehyde + L-glutamate [RHEA:18049]

Sub-pathway: carbamoyl phosphate from bicarbonate
Step 1 of 1: carbamoyl-phosphate synthase (glutamine-hydrolyzing) (EC 6.3.5.5). Genes: carA (JV46_05980, A0A0B0H4U4)
  hydrogencarbonate + L-glutamine + 2 ATP + H2O = carbamoyl phosphate + L-glutamate + 2 ADP + phosphate + 2 H(+) [RHEA:18633]
  L-glutamine + H2O = L-glutamate + NH4(+) [RHEA:15889]
Step 1 of 1: carbamoyl-phosphate synthase (glutamine-hydrolyzing) (EC 6.3.5.5); carbamoyl-phosphate synthase (ammonia) (EC 6.3.4.16). Genes: carB (JV46_05960, A0A0B0HCP0)
  hydrogencarbonate + L-glutamine + 2 ATP + H2O = carbamoyl phosphate + L-glutamate + 2 ADP + phosphate + 2 H(+) [RHEA:18633]
  hydrogencarbonate + NH4(+) + 2 ATP = carbamoyl phosphate + 2 ADP + phosphate + 2 H(+) [RHEA:18029]

Sub-pathway: L-arginine from L-ornithine and carbamoyl phosphate
Step 2 of 3: argininosuccinate synthase (EC 6.3.4.5). Genes: argG (JV46_14490, A0A0B0HBQ0)
  L-citrulline + L-aspartate + ATP = 2-(N(omega)-L-arginino)succinate + AMP + diphosphate + H(+) [RHEA:10932]
Step 3 of 3: argininosuccinate lyase (EC 4.3.2.1). Genes: argH (JV46_11620, A0A0B0HGA1)
  2-(N(omega)-L-arginino)succinate = fumarate + L-arginine [RHEA:24020]
